TNRC6B: predicted functional interactions
Reactome functional interaction network. Organism: Homo sapiens.

- TNRC6B has a predicted functional interaction (classifier score) with CNOT10 (0.89), CNOT3 (0.96), CNOT6 (0.92), CNOT6L (0.92), FMR1 (0.91), PUM1 (0.89), UNK (0.91), ZFP36 (0.89).